MapMan bin: Coenzyme metabolism > biotin biosynthesis > biotin:protein ligase
Species: Anthoceros agrestis
Database: MapMan bin assignment (PLAZA 5.0)
Identifier: 7.6.4
Parent bin: Coenzyme metabolism > biotin biosynthesis

Genes assigned to this bin (1):
- AagrBONN_evm.TU.Sc2ySwM_117.2782
